Organism: Secale cereale
Source: MapMan bin assignment (PLAZA 5.0)

Monofunctional enoyl-CoA hydratase (1):
GWHGASIY027639

Monofunctionial hydroxyacyl-CoA dehydrogenase (2):
GWHGASIY003462, GWHGASIY006512

MapMan bin: Lipid metabolism > lipid degradation > fatty acid degradation > alternative beta-oxidation
Identifier: 5.7.3.3
Parent bin: Lipid metabolism > lipid degradation > fatty acid degradation
Child terms with annotated genes: Lipid metabolism > lipid degradation > fatty acid degradation > alternative beta-oxidation > monofunctional enoyl-CoA hydratase (1); Lipid metabolism > lipid degradation > fatty acid degradation > alternative beta-oxidation > monofunctionial hydroxyacyl-CoA dehydrogenase (2)
